Organism: Belliella buryatensis. Proteins placed by automatic annotation (unreviewed entries).

Member: tRNA (guanine(46)-N(7))-methyltransferase (EC 2.1.1.33). Genes: trmB (SAMN06295967_10434, A0A239C383)
  guanosine(46) in tRNA + S-adenosyl-L-methionine = N(7)-methylguanosine(46) in tRNA + S-adenosyl-L-homocysteine [RHEA:42708]

Pathway: N(7)-methylguanine-tRNA biosynthesis (trna modification) in Belliella buryatensis.
